Transport, periplasmatic in Dysgonomonas mossii DSM 22836 (part 1 of 3)
Subsystem of AGORA2 Dysgonomonas mossii DSM 22836, a genome-scale metabolic model of Dysgonomonas mossii DSM 22836, version 2.01. It holds 527 reactions.

- (S)-propane-1,2-diol [extracellular space] <=> (S)-propane-1,2-diol [periplasm]. (S)-propane-1,2-diol diffusion extracellular to periplasm, no gene assigned.
- (S)-propane-1,2-diol [periplasm] <=> (S)-propane-1,2-diol [cytosol]. S-Propane-1,2-diol facilitated transport, periplasmatic, no gene assigned.
- 1-hydroxy S-ibuprofen-glucuronide [extracellular space] <=> 1-hydroxy S-ibuprofen-glucuronide [periplasm]. 1-hydroxy S-ibuprofen-glucuronide diffusion extracellular to periplasm, no gene assigned.
- 1-hydroxy S-ibuprofen [extracellular space] <=> 1-hydroxy S-ibuprofen [periplasm]. 1-hydroxy S-ibuprofen diffusion extracellular to periplasm, no gene assigned.
- 1-OH-midazolam-glucuronide [extracellular space] <=> 1-OH-midazolam-glucuronide [periplasm]. 1-OH-midazolam-glucuronide diffusion extracellular to periplasm, no gene assigned.
- 1-OH-midazolam [extracellular space] <=> 1-OH-midazolam [periplasm]. 1-OH-midazolam diffusion extracellular to periplasm, no gene assigned.
- meso-2,6-Diaminoheptanedioate [extracellular space] <=> meso-2,6-Diaminoheptanedioate [periplasm]. meso-2,6-Diaminoheptanedioate diffusion extracellular to periplasm, no gene assigned.
- meso-2,6-Diaminoheptanedioate [periplasm] + H+ [periplasm] <=> meso-2,6-Diaminoheptanedioate [cytosol] + H+ [cytosol]. meso-2,6-Diaminoheptanedioate transport via proton symport, reversible, periplasmatic, no gene assigned.
- 2-hydroxy-atorvastatin-acyl-glucuronide [extracellular space] <=> 2-hydroxy-atorvastatin-acyl-glucuronide [periplasm]. 2-hydroxy-atorvastatin-acyl-glucuronide diffusion extracellular to periplasm, no gene assigned.
- 2-hydroxy-atorvastatin-acid / ortho-hydroxy-atorvastatin acid [extracellular space] <=> 2-hydroxy-atorvastatin-acid / ortho-hydroxy-atorvastatin acid [periplasm]. 2-hydroxy-atorvastatin-acid / ortho-hydroxy-atorvastatin acid diffusion extracellular to periplasm, no gene assigned.
- 2-hydroxy-atorvastatin-lactone-glucuronide [extracellular space] <=> 2-hydroxy-atorvastatin-lactone-glucuronide [periplasm]. 2-hydroxy-atorvastatin-lactone-glucuronide diffusion extracellular to periplasm, no gene assigned.
- 2-hydroxy-atorvastatin-lactone / ortho-hydroxy-atorvastatin lactone [extracellular space] <=> 2-hydroxy-atorvastatin-lactone / ortho-hydroxy-atorvastatin lactone [periplasm]. 2-hydroxy-atorvastatin-lactone / ortho-hydroxy-atorvastatin lactone diffusion extracellular to periplasm, no gene assigned.
- 2-hydroxy S-ibuprofen-glucuronide [extracellular space] <=> 2-hydroxy S-ibuprofen-glucuronide [periplasm]. 2-hydroxy S-ibuprofen-glucuronide diffusion extracellular to periplasm, no gene assigned.
- 2-hydroxy-S-ibuprofen [extracellular space] <=> 2-hydroxy-S-ibuprofen [periplasm]. 2-hydroxy-S-ibuprofen diffusion extracellular to periplasm, no gene assigned.
- 2-Hydroxy Carbamazepine Glucuronide [extracellular space] <=> 2-Hydroxy Carbamazepine Glucuronide [periplasm]. 2-Hydroxy Carbamazepine Glucuronide diffusion extracellular to periplasm, no gene assigned.
- 2-Hydroxycarbamazepine [extracellular space] <=> 2-Hydroxycarbamazepine [periplasm]. 2-Hydroxycarbamazepine diffusion extracellular to periplasm, no gene assigned.
- 2-Hydroxymetronidazole Glucuronide [extracellular space] <=> 2-Hydroxymetronidazole Glucuronide [periplasm]. 2-Hydroxymetronidazole Glucuronide diffusion extracellular to periplasm, no gene assigned.
- 2-Hydroxymetronidazole [extracellular space] <=> 2-Hydroxymetronidazole [periplasm]. 2-Hydroxymetronidazole diffusion extracellular to periplasm, no gene assigned.
- 3-hydroxy S-ibuprofen-glucuronide [extracellular space] <=> 3-hydroxy S-ibuprofen-glucuronide [periplasm]. 3-hydroxy S-ibuprofen-glucuronide diffusion extracellular to periplasm, no gene assigned.
- 3-hydroxy S-ibuprofen [extracellular space] <=> 3-hydroxy S-ibuprofen [periplasm]. 3-hydroxy S-ibuprofen diffusion extracellular to periplasm, no gene assigned.
- 3-methoxy-acetaminophen [extracellular space] <=> 3-methoxy-acetaminophen [periplasm]. 3-methoxy-acetaminophen diffusion extracellular to periplasm, no gene assigned.
- 3-Hydroxy Carbamazepine Glucuronide [extracellular space] <=> 3-Hydroxy Carbamazepine Glucuronide [periplasm]. 3-Hydroxy Carbamazepine Glucuronide diffusion extracellular to periplasm, no gene assigned.
- 3-Hydroxycarbamazepine [extracellular space] <=> 3-Hydroxycarbamazepine [periplasm]. 3-Hydroxycarbamazepine diffusion extracellular to periplasm, no gene assigned.
- 3-Hydroxydesloratadine Glucuronide [extracellular space] <=> 3-Hydroxydesloratadine Glucuronide [periplasm]. 3-Hydroxydesloratadine Glucuronide diffusion extracellular to periplasm, no gene assigned.
- 3-Hydroxydesloratadine [extracellular space] <=> 3-Hydroxydesloratadine [periplasm]. 3-Hydroxydesloratadine diffusion extracellular to periplasm, no gene assigned.
- 3-Hydroxy N-Desethylamiodarone Glucuronide (3-Hydroxy_MDEA_Glc) (M15) [extracellular space] <=> 3-Hydroxy N-Desethylamiodarone Glucuronide (3-Hydroxy_MDEA_Glc) (M15) [periplasm]. 3-Hydroxy N-Desethylamiodarone Glucuronide (3-Hydroxy_MDEA_Glc) (M15) diffusion extracellular to periplasm, no gene assigned.
- 3-Hydroxy N-Desethylamiodarone (3-Hydroxy_MDEA) (M8) [extracellular space] <=> 3-Hydroxy N-Desethylamiodarone (3-Hydroxy_MDEA) (M8) [periplasm]. 3-Hydroxy N-Desethylamiodarone (3-Hydroxy_MDEA) (M8) diffusion extracellular to periplasm, no gene assigned.
- 3-Hydroxymorphinan O-Glucuronide [extracellular space] <=> 3-Hydroxymorphinan O-Glucuronide [periplasm]. 3-Hydroxymorphinan O-Glucuronide diffusion extracellular to periplasm, no gene assigned.
- 3-Hydroxymorphinan [extracellular space] <=> 3-Hydroxymorphinan [periplasm]. 3-Hydroxymorphinan diffusion extracellular to periplasm, no gene assigned.
- 4-Dehydroxytempol 1-O-Glucuronide [extracellular space] <=> 4-Dehydroxytempol 1-O-Glucuronide [periplasm]. 4-Dehydroxytempol 1-O-Glucuronide diffusion extracellular to periplasm, no gene assigned.
- 4-Dehydroxytempol [extracellular space] <=> 4-Dehydroxytempol [periplasm]. 4-Dehydroxytempol diffusion extracellular to periplasm, no gene assigned.
- 4-OH-midazolam-glucuronide [extracellular space] <=> 4-OH-midazolam-glucuronide [periplasm]. 4-OH-midazolam-glucuronide diffusion extracellular to periplasm, no gene assigned.
- 4-OH-midazolam [extracellular space] <=> 4-OH-midazolam [periplasm]. 4-OH-midazolam diffusion extracellular to periplasm, no gene assigned.
- 4-Hydroxydiclofenac Glucuronide [extracellular space] <=> 4-Hydroxydiclofenac Glucuronide [periplasm]. 4-Hydroxydiclofenac Glucuronide diffusion extracellular to periplasm, no gene assigned.
- 4-Hydroxydiclofenac [extracellular space] <=> 4-Hydroxydiclofenac [periplasm]. 4-Hydroxydiclofenac diffusion extracellular to periplasm, no gene assigned.
- 4-Hydroxybenzyl Ketoprofen Glucuronide [extracellular space] <=> 4-Hydroxybenzyl Ketoprofen Glucuronide [periplasm]. 4-Hydroxybenzyl Ketoprofen Glucuronide diffusion extracellular to periplasm, no gene assigned.
- 4-Hydroxybenzyl Ketoprofen [extracellular space] <=> 4-Hydroxybenzyl Ketoprofen [periplasm]. 4-Hydroxybenzyl Ketoprofen diffusion extracellular to periplasm, no gene assigned.
- 4-Hydroxy Levamisole Glucuronide [extracellular space] <=> 4-Hydroxy Levamisole Glucuronide [periplasm]. 4-Hydroxy Levamisole Glucuronide diffusion extracellular to periplasm, no gene assigned.
- 4-Hydroxy Levamisole (M1) [extracellular space] <=> 4-Hydroxy Levamisole (M1) [periplasm]. 4-Hydroxy Levamisole (M1) diffusion extracellular to periplasm, no gene assigned.
- 4-Hydroxymethamphetamine Glucuronide [extracellular space] <=> 4-Hydroxymethamphetamine Glucuronide [periplasm]. 4-Hydroxymethamphetamine Glucuronide diffusion extracellular to periplasm, no gene assigned.
- 4-Hydroxymethamphetamine [extracellular space] <=> 4-Hydroxymethamphetamine [periplasm]. 4-Hydroxymethamphetamine diffusion extracellular to periplasm, no gene assigned.
- 4-Hydroxypropranolol Glucuronide [extracellular space] <=> 4-Hydroxypropranolol Glucuronide [periplasm]. 4-Hydroxypropranolol Glucuronide diffusion extracellular to periplasm, no gene assigned.
- 4-Hydroxypropanolol [extracellular space] <=> 4-Hydroxypropanolol [periplasm]. 4-Hydroxypropanolol diffusion extracellular to periplasm, no gene assigned.
- 4-Hydroxy Triazolam Glucuronide [extracellular space] <=> 4-Hydroxy Triazolam Glucuronide [periplasm]. 4-Hydroxy Triazolam Glucuronide diffusion extracellular to periplasm, no gene assigned.
- 4-Hydroxytriazolam [extracellular space] <=> 4-Hydroxytriazolam [periplasm]. 4-Hydroxytriazolam diffusion extracellular to periplasm, no gene assigned.
- 4-Hydroxyvoriconazole Glucuronide [extracellular space] <=> 4-Hydroxyvoriconazole Glucuronide [periplasm]. 4-Hydroxyvoriconazole Glucuronide diffusion extracellular to periplasm, no gene assigned.
- 4-Hydroxyvoriconazole [extracellular space] <=> 4-Hydroxyvoriconazole [periplasm]. 4-Hydroxyvoriconazole diffusion extracellular to periplasm, no gene assigned.
- 5-hydroxy-fluvastatin-glucuronide [extracellular space] <=> 5-hydroxy-fluvastatin-glucuronide [periplasm]. 5-hydroxy-fluvastatin-glucuronide diffusion extracellular to periplasm, no gene assigned.
- 5-hydroxy-fluvastatin [extracellular space] <=> 5-hydroxy-fluvastatin [periplasm]. 5-hydroxy-fluvastatin diffusion extracellular to periplasm, no gene assigned.
- 5-Hydroxy-Sulfapyridine-O-Glucuronide [extracellular space] <=> 5-Hydroxy-Sulfapyridine-O-Glucuronide [periplasm]. 5-Hydroxy-Sulfapyridine-O-Glucuronide diffusion extracellular to periplasm, no gene assigned.
- 5-Hydroxy-Sulfapyridine [extracellular space] <=> 5-Hydroxy-Sulfapyridine [periplasm]. 5-Hydroxy-Sulfapyridine diffusion extracellular to periplasm, no gene assigned.
- 6-beta-OH-gliclazide-glucuronide [extracellular space] <=> 6-beta-OH-gliclazide-glucuronide [periplasm]. 6-beta-OH-gliclazide-glucuronide diffusion extracellular to periplasm, no gene assigned.
- 6-beta-OH-gliclazide [extracellular space] <=> 6-beta-OH-gliclazide [periplasm]. 6-beta-OH-gliclazide diffusion extracellular to periplasm, no gene assigned.
- 6-hydroxy-fluvastatin-glucuronide [extracellular space] <=> 6-hydroxy-fluvastatin-glucuronide [periplasm]. 6-hydroxy-fluvastatin-glucuronide diffusion extracellular to periplasm, no gene assigned.
- 6-hydroxy-fluvastatin [extracellular space] <=> 6-hydroxy-fluvastatin [periplasm]. 6-hydroxy-fluvastatin diffusion extracellular to periplasm, no gene assigned.
- 7-Aminoclonazepam [extracellular space] <=> 7-Aminoclonazepam [periplasm]. 7-Aminoclonazepam diffusion extracellular to periplasm, no gene assigned.
- 7-Aminoclonazepam [periplasm] <=> 7-Aminoclonazepam [cytosol]. 7-Aminoclonazepam transport, reversible, hypothetical reaction, periplasmatic, no gene assigned.
- 7-beta-OH-gliclazide-glucuronide [extracellular space] <=> 7-beta-OH-gliclazide-glucuronide [periplasm]. 7-beta-OH-gliclazide-glucuronide diffusion extracellular to periplasm, no gene assigned.
- 7-beta-OH-gliclazide [extracellular space] <=> 7-beta-OH-gliclazide [periplasm]. 7-beta-OH-gliclazide diffusion extracellular to periplasm, no gene assigned.
- 7-hydroxy-Efavirenz Glucuronide [extracellular space] <=> 7-hydroxy-Efavirenz Glucuronide [periplasm]. 7-hydroxy-Efavirenz Glucuronide diffusion extracellular to periplasm, no gene assigned.
- 7-hydroxy-Efavirenz [extracellular space] <=> 7-hydroxy-Efavirenz [periplasm]. 7-hydroxy-Efavirenz diffusion extracellular to periplasm, no gene assigned.
- 8,14-Dihydroxyefavirenz Glucuronide [extracellular space] <=> 8,14-Dihydroxyefavirenz Glucuronide [periplasm]. 8,14-Dihydroxyefavirenz Glucuronide diffusion extracellular to periplasm, no gene assigned.
- 8,14-Dihydroxyefavirenz [extracellular space] <=> 8,14-Dihydroxyefavirenz [periplasm]. 8,14-Dihydroxyefavirenz diffusion extracellular to periplasm, no gene assigned.
- 8-hydroxy-Efavirenz Glucuronide [extracellular space] <=> 8-hydroxy-Efavirenz Glucuronide [periplasm]. 8-hydroxy-Efavirenz Glucuronide diffusion extracellular to periplasm, no gene assigned.
- 8-hydroxy-Efavirenz [extracellular space] <=> 8-hydroxy-Efavirenz [periplasm]. 8-hydroxy-Efavirenz diffusion extracellular to periplasm, no gene assigned.
- Acetaminophen glucuronide [extracellular space] <=> Acetaminophen glucuronide [periplasm]. Acetaminophen glucuronide diffusion extracellular to periplasm, no gene assigned.
- Acetaminophen Glucuronide [extracellular space] <=> Acetaminophen Glucuronide [periplasm]. Acetaminophen Glucuronide diffusion extracellular to periplasm, no gene assigned.
- acetaminophen/ paracetamol [extracellular space] <=> acetaminophen/ paracetamol [periplasm]. acetaminophen/ paracetamol diffusion extracellular to periplasm, no gene assigned.
- Acetyl 4-Aminobenzoylglycine Glucuronide [extracellular space] <=> Acetyl 4-Aminobenzoylglycine Glucuronide [periplasm]. Acetyl 4-Aminobenzoylglycine Glucuronide diffusion extracellular to periplasm, no gene assigned.
- Acetyl 4-Aminobenzoylglycine [extracellular space] <=> Acetyl 4-Aminobenzoylglycine [periplasm]. Acetyl 4-Aminobenzoylglycine diffusion extracellular to periplasm, no gene assigned.
- Acetate [extracellular space] <=> Acetate [periplasm]. acetate diffusion extracellular to periplasm, no gene assigned.
- Acetate [periplasm] <=> Acetate [cytosol]. acetate transporter, periplasmatic, no gene assigned.
- Adenosylcobalamin [extracellular space] <=> Adenosylcobalamin [periplasm]. Adenosylcobalamin diffusion extracellular to periplasm, no gene assigned.
- Adenosylcobalamin [periplasm] + ATP [cytosol] + H2O [cytosol] => Adenosylcobalamin [cytosol] + ADP [cytosol] + H+ [cytosol] + phosphate [cytosol]. Adenosylcobalamin transport via ABC system, periplasmatic, no gene assigned.
- 4-Hydroxyalprazolam Glucuronide [extracellular space] <=> 4-Hydroxyalprazolam Glucuronide [periplasm]. 4-Hydroxyalprazolam Glucuronide diffusion extracellular to periplasm, no gene assigned.
- 4-Hydroxyalprazolam [extracellular space] <=> 4-Hydroxyalprazolam [periplasm]. 4-Hydroxyalprazolam diffusion extracellular to periplasm, no gene assigned.
- Alpha-Hydroxyalprazolam Glucuronide [extracellular space] <=> Alpha-Hydroxyalprazolam Glucuronide [periplasm]. Alpha-Hydroxyalprazolam Glucuronide diffusion extracellular to periplasm, no gene assigned.
- Alpha-Hydroxyalprazolam [extracellular space] <=> Alpha-Hydroxyalprazolam [periplasm]. Alpha-Hydroxyalprazolam diffusion extracellular to periplasm, no gene assigned.
- Desmethylalfentanil Glucuronide (AM14 Glucuronide) [extracellular space] <=> Desmethylalfentanil Glucuronide (AM14 Glucuronide) [periplasm]. Desmethylalfentanil Glucuronide (AM14 Glucuronide) diffusion extracellular to periplasm, no gene assigned.
- Desmethylalfentanil (AM14) [extracellular space] <=> Desmethylalfentanil (AM14) [periplasm]. Desmethylalfentanil (AM14) diffusion extracellular to periplasm, no gene assigned.
- AM1c (cyclosporine) [extracellular space] <=> AM1c (cyclosporine) [periplasm]. AM1c (cyclosporine) diffusion extracellular to periplasm, no gene assigned.
- AM1c-glucuronide (cyclosporine) [extracellular space] <=> AM1c-glucuronide (cyclosporine) [periplasm]. AM1c-glucuronide (cyclosporine) diffusion extracellular to periplasm, no gene assigned.
- N-(4-Hydroxyphenyl)Propanamide Glucuronide (AM5 Glucuronide) [extracellular space] <=> N-(4-Hydroxyphenyl)Propanamide Glucuronide (AM5 Glucuronide) [periplasm]. N-(4-Hydroxyphenyl)Propanamide Glucuronide (AM5 Glucuronide) diffusion extracellular to periplasm, no gene assigned.
- N-(4-Hydroxyphenyl)Propanamide (AM5) [extracellular space] <=> N-(4-Hydroxyphenyl)Propanamide (AM5) [periplasm]. N-(4-Hydroxyphenyl)Propanamide (AM5) diffusion extracellular to periplasm, no gene assigned.
- Desmethylnoralfentanil Glucuronide (AM6 Glucuronide) [extracellular space] <=> Desmethylnoralfentanil Glucuronide (AM6 Glucuronide) [periplasm]. Desmethylnoralfentanil Glucuronide (AM6 Glucuronide) diffusion extracellular to periplasm, no gene assigned.
- Desmethylnoralfentanil (AM6) [extracellular space] <=> Desmethylnoralfentanil (AM6) [periplasm]. Desmethylnoralfentanil (AM6) diffusion extracellular to periplasm, no gene assigned.
- Carboxylamiodarone Glucuronide (M19) [extracellular space] <=> Carboxylamiodarone Glucuronide (M19) [periplasm]. Carboxylamiodarone Glucuronide (M19) diffusion extracellular to periplasm, no gene assigned.
- Carboxylamiodarone (M12) [extracellular space] <=> Carboxylamiodarone (M12) [periplasm]. Carboxylamiodarone (M12) diffusion extracellular to periplasm, no gene assigned.
- Amiodarone Glucuronide (M16) [extracellular space] <=> Amiodarone Glucuronide (M16) [periplasm]. Amiodarone Glucuronide (M16) diffusion extracellular to periplasm, no gene assigned.
- Amiodarone [extracellular space] <=> Amiodarone [periplasm]. Amiodarone diffusion extracellular to periplasm, no gene assigned.
- Amantadine M6 Glucuronide [extracellular space] <=> Amantadine M6 Glucuronide [periplasm]. Amantadine M6 Glucuronide diffusion extracellular to periplasm, no gene assigned.
- Oxidation Product Of M3 M6 [extracellular space] <=> Oxidation Product Of M3 M6 [periplasm]. Oxidation Product Of M3 M6 diffusion extracellular to periplasm, no gene assigned.
- 4-Aminobenzoylglycine Glucuronide [extracellular space] <=> 4-Aminobenzoylglycine Glucuronide [periplasm]. 4-Aminobenzoylglycine Glucuronide diffusion extracellular to periplasm, no gene assigned.
- 4-Aminobenzoylglycine [extracellular space] <=> 4-Aminobenzoylglycine [periplasm]. 4-Aminobenzoylglycine diffusion extracellular to periplasm, no gene assigned.
- 7-Amino Nitrozepam [extracellular space] <=> 7-Amino Nitrozepam [periplasm]. 7-Amino Nitrozepam diffusion extracellular to periplasm, no gene assigned.
- 7-Amino Nitrozepam [periplasm] <=> 7-Amino Nitrozepam [cytosol]. 7-Amino Nitrozepam transport, reversible, hypothetical reaction, periplasmatic, no gene assigned.
- Arabinotriose [extracellular space] <=> Arabinotriose [periplasm]. Arabinotriose diffusion extracellular to periplasm, no gene assigned.
- L-arabinose [extracellular space] <=> L-arabinose [periplasm]. L-arabinose diffusion extracellular to periplasm, no gene assigned.
- L-arabinose [periplasm] + ATP [cytosol] + H2O [cytosol] => ADP [cytosol] + L-arabinose [cytosol] + H+ [cytosol] + phosphate [cytosol]. L-arabinose transport via ABC system, periplasmatic (EC 3.6.3.17), no gene assigned.
- L-arginine [extracellular space] <=> L-arginine [periplasm]. L-arginine diffusion extracellular to periplasm, no gene assigned.
- L-arginine [periplasm] + H+ [periplasm] => L-arginine [cytosol] + H+ [cytosol]. L arginine transport in via proton symport, periplasmatic, no gene assigned.
- Arsenobetaine [extracellular space] <=> Arsenobetaine [periplasm]. Arsenobetaine diffusion extracellular to periplasm, no gene assigned.
- Arsenobetaine [periplasm] + ATP [cytosol] + H2O [cytosol] => ADP [cytosol] + Arsenobetaine [cytosol] + H+ [cytosol] + phosphate [cytosol]. arsenobetaine transport in via ABC system, periplasmatic, no gene assigned.
- atorvastatin-acid [extracellular space] <=> atorvastatin-acid [periplasm]. atorvastatin-acid diffusion extracellular to periplasm, no gene assigned.
- atorvastatin-acyl-glucuronide / G2 [extracellular space] <=> atorvastatin-acyl-glucuronide / G2 [periplasm]. atorvastatin-acyl-glucuronide / G2 diffusion extracellular to periplasm, no gene assigned.
- atorvastatin-ether-glucuronide -G1 [extracellular space] <=> atorvastatin-ether-glucuronide -G1 [periplasm]. atorvastatin-ether-glucuronide -G1 diffusion extracellular to periplasm, no gene assigned.
- atorvastatin-lactone-ether-glucuronide / G3 [extracellular space] <=> atorvastatin-lactone-ether-glucuronide / G3 [periplasm]. atorvastatin-lactone-ether-glucuronide / G3 diffusion extracellular to periplasm, no gene assigned.
- atorvastatin-lactone [extracellular space] <=> atorvastatin-lactone [periplasm]. atorvastatin-lactone diffusion extracellular to periplasm, no gene assigned.
- Bis-(P-Hydroxy-Phenyl)-Pyridyl-2-Methane Glucuronide [extracellular space] <=> Bis-(P-Hydroxy-Phenyl)-Pyridyl-2-Methane Glucuronide [periplasm]. Bis-(P-Hydroxy-Phenyl)-Pyridyl-2-Methane Glucuronide diffusion extracellular to periplasm, no gene assigned.
- (Bis-(P-Hydroxyphenyl)-Pyridyl-2-Methane [extracellular space] <=> (Bis-(P-Hydroxyphenyl)-Pyridyl-2-Methane [periplasm]. (Bis-(P-Hydroxyphenyl)-Pyridyl-2-Methane diffusion extracellular to periplasm, no gene assigned.
- BILR 355 [extracellular space] <=> BILR 355 [periplasm]. BILR 355 diffusion extracellular to periplasm, no gene assigned.
- BILR M10 [extracellular space] <=> BILR M10 [periplasm]. BILR M10 diffusion extracellular to periplasm, no gene assigned.
- BILR M12 [extracellular space] <=> BILR M12 [periplasm]. BILR M12 diffusion extracellular to periplasm, no gene assigned.
- BILR M14 [extracellular space] <=> BILR M14 [periplasm]. BILR M14 diffusion extracellular to periplasm, no gene assigned.
- BILR M15 [extracellular space] <=> BILR M15 [periplasm]. BILR M15 diffusion extracellular to periplasm, no gene assigned.
- BILR M16 [extracellular space] <=> BILR M16 [periplasm]. BILR M16 diffusion extracellular to periplasm, no gene assigned.
- BILR M7 [extracellular space] <=> BILR M7 [periplasm]. BILR M7 diffusion extracellular to periplasm, no gene assigned.
- Brivudine [extracellular space] <=> Brivudine [periplasm]. Brivudine diffusion extracellular to periplasm, no gene assigned.
- Brivudine [periplasm] + H+ [periplasm] => Brivudine [cytosol] + H+ [cytosol]. Brivudine transport in via proton symport, periplasmatic, no gene assigned.
- Bosentan Glucuronide [extracellular space] <=> Bosentan Glucuronide [periplasm]. Bosentan Glucuronide diffusion extracellular to periplasm, no gene assigned.
- Bosentan [extracellular space] <=> Bosentan [periplasm]. Bosentan diffusion extracellular to periplasm, no gene assigned.
- (E)-5-(2-Bromovinyl)Uracil [cytosol] => (E)-5-(2-Bromovinyl)Uracil [periplasm]. (E)-5-(2-Bromovinyl)Uracil export, periplasmatic, no gene assigned.
- (E)-5-(2-Bromovinyl)Uracil [extracellular space] <=> (E)-5-(2-Bromovinyl)Uracil [periplasm]. (E)-5-(2-Bromovinyl)Uracil diffusion extracellular to periplasm, no gene assigned.
- Benzoic Acid Glucuronide [extracellular space] <=> Benzoic Acid Glucuronide [periplasm]. Benzoic Acid Glucuronide diffusion extracellular to periplasm, no gene assigned.
- benzoate [extracellular space] <=> benzoate [periplasm]. benzoate diffusion extracellular to periplasm, no gene assigned.
- chenodeoxycholate [extracellular space] <=> chenodeoxycholate [periplasm]. chenodeoxycholate diffusion extracellular to periplasm, no gene assigned.
- calcium(2+) [extracellular space] <=> calcium(2+) [periplasm]. calcium(2+) diffusion extracellular to periplasm (EC 3.6.3.8), no gene assigned.
- calcium(2+) [periplasm] + H+ [cytosol] => calcium(2+) [cytosol] + H+ [periplasm]. Calcium transport via proton antiport, irreversible, periplasmatic, no gene assigned.
- S-carboxy ibuprofen glucuronide [extracellular space] <=> S-carboxy ibuprofen glucuronide [periplasm]. S-carboxy ibuprofen glucuronide diffusion extracellular to periplasm, no gene assigned.
- S-carboxy ibuprofen [extracellular space] <=> S-carboxy ibuprofen [periplasm]. S-carboxy ibuprofen diffusion extracellular to periplasm, no gene assigned.
- Cob(I)alamin [extracellular space] <=> Cob(I)alamin [periplasm]. Cob(I)alamin diffusion extracellular to periplasm, no gene assigned.
- ATP [cytosol] + Cob(I)alamin [periplasm] + H2O [cytosol] => ADP [cytosol] + Cob(I)alamin [cytosol] + H+ [cytosol] + phosphate [cytosol]. Cob(1)alamin transport via ABC system, periplasmatic (EC 3.6.3.33), no gene assigned.
- Cob(II)alamin [extracellular space] <=> Cob(II)alamin [periplasm]. Cob(II)alamin diffusion extracellular to periplasm, no gene assigned.
- ATP [cytosol] + Cob(II)alamin [periplasm] + H2O [cytosol] => ADP [cytosol] + Cob(II)alamin [cytosol] + H+ [cytosol] + phosphate [cytosol]. Cob(II)alamin transport via ABC system, periplasmatic, no gene assigned.
- Carbamazepine Glucuronide [extracellular space] <=> Carbamazepine Glucuronide [periplasm]. Carbamazepine Glucuronide diffusion extracellular to periplasm, no gene assigned.
- Carbamazepine [extracellular space] <=> Carbamazepine [periplasm]. Carbamazepine diffusion extracellular to periplasm, no gene assigned.
- ATP [cytosol] + Cadmium [cytosol] + H2O [cytosol] => ADP [cytosol] + Cadmium [periplasm] + H+ [cytosol] + phosphate [cytosol]. cadmium transport out via ABC system, periplasmatic, no gene assigned.
- Cadmium [cytosol] + H+ [periplasm] + potassium [periplasm] <=> Cadmium [periplasm] + H+ [cytosol] + potassium [cytosol]. cadmium transport out via antiport, reversible, periplasmatic, no gene assigned.
- Cadmium [extracellular space] <=> Cadmium [periplasm]. Cadmium diffusion extracellular to periplasm, no gene assigned.
- potassium [periplasm] <=> potassium [cytosol]. potassium transport via uniport reversible (facilitated diffusion), periplasmatic, no gene assigned.
- H+ [periplasm] + potassium [cytosol] => H+ [cytosol] + potassium [periplasm]. potassium proton antiporter irreversible, periplasmatic, no gene assigned.
- potassium [extracellular space] <=> potassium [periplasm]. potassium diffusion extracellular to periplasm, no gene assigned.
- H+ [periplasm] + potassium [periplasm] + Zinc [cytosol] <=> H+ [cytosol] + potassium [cytosol] + Zinc [periplasm]. ZN2t4, periplasmatic, no gene assigned.
- Zinc [extracellular space] <=> Zinc [periplasm]. Zinc diffusion extracellular to periplasm, no gene assigned.
- ATP [cytosol] + H2O [cytosol] + Zinc [periplasm] => ADP [cytosol] + H+ [cytosol] + phosphate [cytosol] + Zinc [cytosol]. zinc transport via ABC system, periplasmatic (EC 3.6.3.5), no gene assigned.
- CD6168 Glucuronide [extracellular space] <=> CD6168 Glucuronide [periplasm]. CD6168 Glucuronide diffusion extracellular to periplasm, no gene assigned.
- CD6168 [extracellular space] <=> CD6168 [periplasm]. CD6168 diffusion extracellular to periplasm, no gene assigned.
- Chloramphenicol 3-Glucuronide [extracellular space] <=> Chloramphenicol 3-Glucuronide [periplasm]. Chloramphenicol 3-Glucuronide diffusion extracellular to periplasm, no gene assigned.
- Chloramphenicol [extracellular space] <=> Chloramphenicol [periplasm]. Chloramphenicol diffusion extracellular to periplasm, no gene assigned.
- Chloramphenicol [periplasm] <=> Chloramphenicol [cytosol]. Chloramphenicol transport, reversible, hypothetical reaction, periplasmatic, no gene assigned.
- Cholate [extracellular space] <=> Cholate [periplasm]. Cholate diffusion extracellular to periplasm, no gene assigned.
- Carboxycelecoxib Glucuronide [extracellular space] <=> Carboxycelecoxib Glucuronide [periplasm]. Carboxycelecoxib Glucuronide diffusion extracellular to periplasm, no gene assigned.
- Carboxycelecoxib [extracellular space] <=> Carboxycelecoxib [periplasm]. Carboxycelecoxib diffusion extracellular to periplasm, no gene assigned.
- Celecoxib Glucuronide [extracellular space] <=> Celecoxib Glucuronide [periplasm]. Celecoxib Glucuronide diffusion extracellular to periplasm, no gene assigned.
- Celecoxib [extracellular space] <=> Celecoxib [periplasm]. Celecoxib diffusion extracellular to periplasm, no gene assigned.
- Clopidogrel Carboxylic Acid [extracellular space] <=> Clopidogrel Carboxylic Acid [periplasm]. Clopidogrel Carboxylic Acid diffusion extracellular to periplasm, no gene assigned.
- Clopidogrel Acyl-Beta-D-Glucuronide [extracellular space] <=> Clopidogrel Acyl-Beta-D-Glucuronide [periplasm]. Clopidogrel Acyl-Beta-D-Glucuronide diffusion extracellular to periplasm, no gene assigned.
- Chloride [extracellular space] <=> Chloride [periplasm]. Chloride diffusion extracellular to periplasm, no gene assigned.
- Chloride [periplasm] <=> Chloride [cytosol]. Major Facilitator(MFS) TCDB:2.A.1.14.6, periplasmatic, no gene assigned.
- CO2 [extracellular space] <=> CO2 [periplasm]. carbon dioxide diffusion extracellular to periplasm, no gene assigned.
- CO2 [periplasm] <=> CO2 [cytosol]. CO2 Transporter via Diffusion, periplasmatic, no gene assigned.
- Co2+ [extracellular space] <=> Co2+ [periplasm]. Co2+ diffusion extracellular to periplasm, no gene assigned.
- Co2+ [cytosol] <=> Co2+ [periplasm]. cobalt transport in/out via permease (no H+), periplasmatic, no gene assigned.
- cerivastatin-M1 [extracellular space] <=> cerivastatin-M1 [periplasm]. cerivastatin-M1 diffusion extracellular to periplasm, no gene assigned.
- cerivastatin-M23 [extracellular space] <=> cerivastatin-M23 [periplasm]. cerivastatin-M23 diffusion extracellular to periplasm, no gene assigned.
- crotonobetaine [extracellular space] <=> crotonobetaine [periplasm]. crotonobetaine diffusion extracellular to periplasm, no gene assigned.
- ATP [cytosol] + crotonobetaine [periplasm] + H2O [cytosol] => ADP [cytosol] + crotonobetaine [cytosol] + H+ [cytosol] + phosphate [cytosol]. Crotono-betaine ABC transport, periplasmatic, no gene assigned.
- Cu2+ [extracellular space] <=> Cu2+ [periplasm]. Cu2+ diffusion extracellular to periplasm, no gene assigned.
- ATP [cytosol] + Cu2+ [periplasm] + H2O [cytosol] => ADP [cytosol] + Cu2+ [cytosol] + H+ [cytosol] + phosphate [cytosol]. Copper transport via ABC system, periplasmatic, no gene assigned.
- ATP [cytosol] + Cu2+ [cytosol] + H2O [cytosol] => ADP [cytosol] + Cu2+ [periplasm] + H+ [cytosol] + phosphate [cytosol]. Copper export via ATPase, periplasmatic, no gene assigned.
- cerivastatin-M1-glucuronide [extracellular space] <=> cerivastatin-M1-glucuronide [periplasm]. cerivastatin-M1-glucuronide diffusion extracellular to periplasm, no gene assigned.